Acarbose and validamycin biosynthesis - Clavibacter sepedonicus
KEGG pathway cms00525
Organism: Clavibacter sepedonicus (Prokaryotes > Bacteria > Actinomycetota > Clavibacter)
Derived from the reference map by orthology, which does not show that the pathway is active here.
Class: Metabolism > Biosynthesis of other secondary metabolites

## Reactions
D-Glucose 1-phosphate => dTDP-glucose. dTTP + D-Glucose 1-phosphate <=> Diphosphate + dTDP-glucose (R02328, EC 2.7.7.24). Catalysed by glucose-1-phosphate thymidylyltransferase: CMS0632.
dTDP-glucose => dTDP-4-oxo-6-deoxy-D-glucose. dTDP-glucose <=> dTDP-4-oxo-6-deoxy-D-glucose + H2O (R06513, EC 4.2.1.46). Catalysed by dTDP-glucose 4,6-dehydratase: CMS0629.
